Organism: Triticum turgidum
Source: MapMan bin assignment (PLAZA 5.0)

Genes assigned to this bin (2):
- TRITD6Av1G189810
- TRITD6Bv1G180190

MapMan bin: Redox homeostasis > glutathione-based redox regulation > glutathione degradation > oxoprolinase
Identifier: 10.3.2.2
Parent bin: Redox homeostasis > glutathione-based redox regulation > glutathione degradation
